Glycerolipid metabolism - Turicibacter sanguinis
KEGG pathway tsg00561
Organism: Turicibacter sanguinis (Prokaryotes > Bacteria > other Bacillota > Turicibacter)
The steps and any description are KEGG's general ones. This genome's genes are matched to them by orthology.
Class: Metabolism > Lipid metabolism

Reactions
- 1-Acyl-sn-glycerol 3-phosphate => Phosphatidate. Phosphatidate + CoA <=> 1-Acyl-sn-glycerol 3-phosphate + Acyl-CoA (R02241, EC 2.3.1.51). Catalysed by 1-acyl-sn-glycerol-3-phosphate acyltransferase: HLK68_00045.
- Glycerol => sn-Glycerol 3-phosphate. ATP + Glycerol <=> ADP + sn-Glycerol 3-phosphate (R00847, EC 2.7.1.30). Catalysed by glycerol kinase: glpK (HLK68_08780).
- Acyl phosphate + sn-Glycerol 3-phosphate => 1-Acyl-sn-glycerol 3-phosphate. Acyl phosphate + sn-Glycerol 3-phosphate <=> 1-Acyl-sn-glycerol 3-phosphate + Orthophosphate (R12241, EC 2.3.1.275). Catalysed by acyl phosphate:glycerol-3-phosphate acyltransferase: plsY (HLK68_09560).
- 1,2-Diacyl-sn-glycerol => Phosphatidate. ATP + 1,2-Diacyl-sn-glycerol <=> ADP + Phosphatidate (R02240, EC 2.7.1.107). Catalysed by diacylglycerol kinase (ATP): HLK68_06745.
- 1,2-Diacyl-sn-glycerol => 3-D-Glucosyl-1,2-diacylglycerol. UDP-glucose + 1,2-Diacyl-sn-glycerol <=> UDP + 3-D-Glucosyl-1,2-diacylglycerol (R02689, EC 2.4.1.315). Catalysed by processive 1,2-diacylglycerol beta-glucosyltransferase: HLK68_06685, HLK68_09205.
- 3-D-Glucosyl-1,2-diacylglycerol => Diglucosyldiacylglycerol. 3-D-Glucosyl-1,2-diacylglycerol + UDP-glucose <=> Diglucosyldiacylglycerol + UDP (R04377, EC 2.4.1.315). Catalysed by processive 1,2-diacylglycerol beta-glucosyltransferase: HLK68_06685, HLK68_09205.
- Diglucosyldiacylglycerol => Glycerophosphoglycoglycerolipid. Phosphatidylglycerol + Diglucosyldiacylglycerol <=> 1,2-Diacyl-sn-glycerol + Glycerophosphoglycoglycerolipid (R05081, EC 2.7.8.20). Catalysed by lipoteichoic acid synthase: HLK68_00145, HLK68_11210.
- Digalactosyl-diacylglycerol => 1,2-Diacyl-3-beta-D-galactosyl-sn-glycerol. Digalactosyl-diacylglycerol + H2O <=> 1,2-Diacyl-3-beta-D-galactosyl-sn-glycerol + D-Galactose (R04470, EC 3.2.1.22). Catalysed by alpha-galactosidase: HLK68_08680; alpha-galactosidase: HLK68_07420, HLK68_08685.
- alpha-Kojibiosyldiacylglycerol => Glycerophosphoglycoglycerolipid. Phosphatidylglycerol + alpha-Kojibiosyldiacylglycerol <=> 1,2-Diacyl-sn-glycerol + Glycerophosphoglycoglycerolipid (R10849, EC 2.7.8.20). Catalysed by lipoteichoic acid synthase: HLK68_00145, HLK68_11210.
- Glycerol <=> Glycerone. Glycerol + NAD+ <=> Glycerone + NADH + H+ (R01034, EC 1.1.1.6). Catalysed by glycerol dehydrogenase: HLK68_13615.
- D-Glyceraldehyde <=> D-Glycerate. D-Glyceraldehyde + NAD+ + H2O <=> D-Glycerate + NADH + H+ (R01752, EC 1.2.1.3). Catalysed by aldehyde dehydrogenase (NAD+): HLK68_13975.
- D-Glycerate => 2-Phospho-D-glycerate. D-Glycerate + ATP <=> 2-Phospho-D-glycerate + ADP (R08572, EC 2.7.1.165). Catalysed by glycerate 2-kinase: HLK68_10350.
- Acyl-[acyl-carrier protein] => Acyl phosphate. Acyl-[acyl-carrier protein] + Orthophosphate <=> Acyl phosphate + Acyl-carrier protein (R12240, EC 2.3.1.274). Catalysed by phosphate acyltransferase: plsX (HLK68_14215).
